Organism: Streptomyces qaidamensis. Proteins placed by automatic annotation (unreviewed entries).

Sub-pathway: phenylpyruvate from prephenate
Step 1 of 1: prephenate dehydratase (EC 4.2.1.51). Genes: A4E84_19710 (A0A143C282)
  prephenate + H(+) = 3-phenylpyruvate + CO2 + H2O [RHEA:21648]

Pathway: L-phenylalanine biosynthesis (amino-acid biosynthesis) in Streptomyces qaidamensis.
